One subsystem of Path2Models BMID000000141255, a genome-scale metabolic model of Xenopus tropicalis: 47 reactions and 55 genes.
The model assigns no subsystems; reactions are grouped by the KEGG pathway of their KEGG reaction, so a group may be only a fragment of its pathway. Arrows are two-way because the pipeline did not curate directions.

- H2O + UDP-D-glucose(2-) + 2 NAD(+) ⇌ 3 H(+) + 2 NADH(2-) + UDP-alpha-D-glucuronate(3-) in the intracellular. UDP-glucose:NAD+ 6-oxidoreductase (EC 1.1.1.22), encoded by ugdh. KEGG R00286.
- 2 ferrocytochrome b5 + NAD(+) ⇌ NADH(2-) + 2 ferricytochrome b5 in the intracellular. NADH:ferricytochrome-b5 oxidoreductase (EC 1.6.2.2), encoded by cyb5r3 or cyb5r2. KEGG R00100.
- 2 H(+) + 2 ferrocytochrome b5 + CMP-N-acetyl-beta-neuraminate + dioxygen ⇌ 2 ferricytochrome b5 + H2O + CMP-N-glycoloyl-beta-neuraminate(2-) in the intracellular. CMP-N-acetylneuraminate,ferrocytochrome-b5:oxygen oxidoreductase (N-acetyl-hydroxylating) (EC 1.14.18.2), encoded by cmah. KEGG R01115.
- 2 H(+) + 2 ferrocytochrome b5 + N-acetylneuraminate + dioxygen ⇌ 2 ferricytochrome b5 + H2O + N-glycoloylneuraminate in the intracellular. N-acetylneuraminate,ferrocytochrome-b5:oxygen oxidoreductase (N-acetyl-hydroxylating) (EC 1.14.18.2), encoded by cmah. KEGG R01803.
- H(+) + diphosphate(3-) + CMP-N-glycoloyl-beta-neuraminate(2-) ⇌ N-glycoloylneuraminate + CTP(3-) in the intracellular. CTP:N-glycoloylneuraminate cytidylyltransferase (EC 2.7.7.43), encoded by cmas. KEGG R04215.
- H(+) + diphosphate(3-) + CMP-N-acetyl-beta-neuraminate ⇌ N-acetylneuraminate + CTP(3-) in the intracellular. CTP:N-acetylneuraminate cytidylyltransferase (EC 2.7.7.43), encoded by cmas. KEGG R01117.
- H2O + N-acetylneuraminate-9-phosphate ⇌ N-acetylneuraminate + phosphate in the intracellular. N-Acetylneuraminate 9-phosphate phosphohydrolase (EC 3.1.3.29), encoded by nanp. KEGG R01805.
- H2O + N-acetyl-alpha-D-mannosamine + phosphoenolpyruvate ⇌ N-acetylneuraminate + phosphate in the intracellular. phosphoenolpyruvate:N-acetyl-D-mannosamine C-(1-carboxyvinyl)transferase (phosphate-hydrolysing, 2-carboxy-2-oxoethyl-forming) (EC 2.5.1.56, 4.1.3.19), encoded by nans. KEGG R01804.
- pyruvate + N-acetyl-alpha-D-mannosamine ⇌ N-acetylneuraminate in the intracellular. D-Mannitol:NAD+ 2-oxidoreductase (EC 4.1.3.3), encoded by npl. KEGG R01811.
- H(+) + UDP-alpha-D-glucuronate(3-) ⇌ CO(2) + UDP-alpha-D-xylose in the intracellular. UDP-D-glucuronate carboxy-lyase (UDP-D-xylose-forming) (EC 4.1.1.35), encoded by uxs1. KEGG R01384.
- H(+) + 1-phosphonato-alpha-D-glucuronate(3-) + ADP ⇌ D-glucopyranuronate + ATP in the intracellular. ATP:D-glucuronate 1-phosphotransferase (EC 2.7.1.43), encoded by XB5896631. KEGG R01476.
- H(+) + beta-L-fucose 1-phosphate(2-) + GTP ⇌ diphosphate(3-) + GDP-beta-L-fucose(2-) in the intracellular. GTP:beta-L-fucose-1-phosphate guanylyltransferase (EC 2.7.7.30), encoded by fpgtl. KEGG R01951.
- H(+) + GDP-4-dehydro-6-deoxy-alpha-D-mannose(2-) + NADPH ⇌ GDP-beta-L-fucose(2-) + NADP(+) in the intracellular. GDP-L-fucose:NADP+ 4-oxidoreductase (3,5-epimerizing) (EC 1.1.1.271), encoded by gfus. KEGG R05692.
- H(+) + diphosphate(3-) + UDP-D-glucose(2-) ⇌ H(+) + UTP (3-) + alpha-D-glucose 1-phosphate(2-) in the intracellular. UTP:alpha-D-glucose-1-phosphate uridylyltransferase (EC 2.7.7.9), encoded by ugp2. KEGG R00289.
- alpha-D-glucose 6-phosphate(2-) ⇌ alpha-D-glucose 1-phosphate(2-) in the intracellular. alpha-D-Glucose 1-phosphate 1,6-phosphomutase (EC 5.4.2.10, 5.4.2.2, 5.4.2.5, 5.4.2.6, 5.4.2.8), encoded by pgm1 or pgm2. KEGG R00959.
- alpha-D-galactose 1-phosphate(2-) + UDP-D-glucose(2-) ⇌ alpha-D-glucose 1-phosphate(2-) + UDP-alpha-D-galactose in the intracellular. UDP-glucose:alpha-D-galactose-1-phosphate uridylyltransferase (EC 2.7.7.12), encoded by galt. KEGG R00955.
- UDP-D-glucose(2-) ⇌ UDP-alpha-D-galactose in the intracellular. UDP-glucose 4-epimerase (EC 5.1.3.2), encoded by gale. KEGG R00291.
- H(+) + diphosphate(3-) + UDP-alpha-D-galactose ⇌ H(+) + UTP (3-) + alpha-D-galactose 1-phosphate(2-) in the intracellular. UTP:alpha-D-galactose-1-phosphate uridylyltransferase (EC 2.7.7.10), encoded by galt. KEGG R00502.
- H(+) + alpha-D-galactose 1-phosphate(2-) + ADP ⇌ ATP + D-galactopyranose in the intracellular. ATP:D-galactose 1-phosphotransferase (EC 2.7.1.6), encoded by galk2 or galk1. KEGG R01092.
- H(+) + diphosphate(3-) + UDP-N-acetyl-alpha-D-glucosamine(2-) ⇌ H(+) + UTP (3-) + N-acetyl-alpha-D-glucosamine 1-phosphate(2-) in the intracellular. UTP:N-acetyl-alpha-D-glucosamine-1-phosphate uridylyltransferase (EC 2.7.7.23), encoded by uap1 or uap1l1. KEGG R00416.
- N-acetyl-D-glucosamine 6-phosphate ⇌ N-acetyl-alpha-D-glucosamine 1-phosphate(2-) in the intracellular. N-Acetyl-D-glucosamine 1-phosphate 1,6-phosphomutase (EC 5.4.2.3), encoded by pgm3. KEGG R08193.
- H(+) + GTP + alpha-D-mannose 1-phosphate(2-) ⇌ diphosphate(3-) + GDP-alpha-D-mannose in the intracellular. GTP:alpha-D-mannose-1-phosphate guanylyltransferase (EC 2.7.7.13), encoded by gmppb or gmppa. KEGG R00885.
- H2O + GDP-4-dehydro-6-deoxy-alpha-D-mannose(2-) ⇌ GDP-alpha-D-mannose in the intracellular. GDP-mannose 4,6-hydro-lyase (GDP-4-dehydro-6-deoxy-D-mannose-forming) (EC 4.2.1.47), encoded by gmds. KEGG R00888.
- H(+) + GDP-alpha-D-mannose + phosphate ⇌ H(+) + GDP(2-) + alpha-D-mannose 1-phosphate(2-) in the intracellular. GDP:D-mannose-1-phosphate guanylyltransferase (EC 2.7.7.22), encoded by gmppb or gmppa. KEGG R00883.
- alpha-D-mannose 1-phosphate(2-) ⇌ D-mannopyranose 6-phosphate(2-) in the intracellular. D-mannose 6-phosphate 1,6-phosphomutase (EC 5.4.2.8), encoded by pmm2 or pmm1 or 100486028. KEGG R01818.
- H(+) + D-mannopyranose 6-phosphate(2-) + ADP ⇌ D-mannopyranose + ATP in the intracellular. ATP:D-mannose 6-phosphotransferase (EC 2.7.1.1, 2.7.1.7), encoded by hk1 or hk3 or hkdc1. KEGG R01326.
- 2 H(+) + D-mannopyranose 6-phosphate(2-) + Protein histidine ⇌ D-mannopyranose + Protein N(pi)-phospho-L-histidine in the intracellular. Protein-N(pai)-phosphohistidine:sugar N(pai)-phosphotransferase (EC 2.7.1.69), encoded by hk1 or hk3 or hkdc1. KEGG R02630.
- beta-D-fructofuranose 6-phosphate(2-) ⇌ D-mannopyranose 6-phosphate(2-) in the intracellular. D-mannose-6-phosphate aldose-ketose-isomerase (EC 5.3.1.8), encoded by mpi. KEGG R00772, R01819.
- H(+) + beta-L-fucose 1-phosphate(2-) + ADP ⇌ ATP + L-fucose in the intracellular. ATP:6-deoxy-L-galactose 1-phosphotransferase (EC 2.7.1.52), encoded by fcsk. KEGG R03161.
- H(+) + N-acetyl-D-glucosamine 6-phosphate + ADP ⇌ N-acetyl-D-glucosamine + ATP in the intracellular. D-Mannitol:NAD+ 2-oxidoreductase (EC 2.7.1.59), encoded by nagk. KEGG R01201.
- N-acetyl-alpha-D-mannosamine ⇌ N-acetyl-D-glucosamine in the intracellular. D-Mannitol:NAD+ 2-oxidoreductase (EC 5.-.-.-, 5.1.3.8), encoded by renbp. KEGG R01207.
- N,N'-diacetylchitobiose + H2O ⇌ 2 N-acetyl-D-glucosamine in the intracellular. chitobiose N-acetylglucosaminohydrolase (EC 3.2.1.52), encoded by 100127787 or hexb. KEGG R00022, R06141.
- H2O + chitin ⇌ N-acetyl-D-glucosamine + chitin in the intracellular. D-Mannitol:NAD+ 2-oxidoreductase (EC 3.2.1.14), encoded by chit1 or chia or XB5763442. KEGG R01206, R06081.
- H2O + chitin ⇌ N-acetyl-D-glucosaminide + chitin in the intracellular. [1,4-(N-Acetyl-beta-D-glucosaminyl)]n glycanohydrolase (EC 3.2.1.14), encoded by chit1 or chia or XB5763442. KEGG R02334, R06082.
- UDP + chitin ⇌ UDP-N-acetyl-alpha-D-glucosamine(2-) + chitin in the intracellular. UDP-N-acetyl-D-glucosamine:chitin 4-beta-N-acetylglucosaminyl-transferase (EC 2.4.1.16), encoded by 100496037. KEGG R02335, R06028.
- H2O + UDP-N-acetyl-alpha-D-glucosamine(2-) ⇌ H(+) + UDP + N-acetyl-alpha-D-mannosamine in the intracellular. UDP-N-acetyl-D-glucosamine 2-epimerase (EC 3.2.1.-, 3.2.1.183, 5.1.3.14), encoded by gne. KEGG R00414.
- H(+) + N-acetyl-D-mannosamine-6-phosphate + ADP ⇌ ATP + N-acetyl-alpha-D-mannosamine in the intracellular. ATP:N-acyl-D-mannosamine 6-phosphotransferase (EC 2.7.1.59, 2.7.1.60), encoded by gne. KEGG R02705.
- N-acetyl-D-mannosamine-6-phosphate + H2O + phosphoenolpyruvate ⇌ N-acetylneuraminate-9-phosphate + phosphate in the intracellular. phosphoenolpyruvate:N-acetyl-D-mannosamine-6-phosphate C-(1-carboxyvinyl)transferase (phosphate-hydrolysing, 2-carboxy-2-oxoethyl-forming) (EC 2.5.1.56, 2.5.1.57), encoded by nans. KEGG R04435.
- H2O + N-acetyl-D-glucosamine 6-phosphate ⇌ acetate + 2-ammonio-2-deoxy-D-glucopyranose 6-phosphate(1-) in the intracellular. N-Acetyl-D-glucosamine-6-phosphate amidohydrolase (EC 3.5.1.25), encoded by amdhd2. KEGG R02059.
- L-glutamine zwitterion + beta-D-fructofuranose 6-phosphate(2-) ⇌ 2-ammonio-2-deoxy-D-glucopyranose 6-phosphate(1-) + L-glutamate in the intracellular. L-glutamine:D-fructose-6-phosphate isomerase (deaminating) (EC 2.6.1.16), encoded by gfpt1 or 100492270 or gfpt2 or gnpda2 or gnpda1. KEGG R00768.
- H2O + 2-ammonio-2-deoxy-D-glucopyranose 6-phosphate(1-) ⇌ NH4(+) + beta-D-fructofuranose 6-phosphate(2-) in the intracellular. D-glucosamine-6-phosphate aminohydrolase (ketol isomerizing) (EC 3.5.99.6), encoded by gnpda2 or gnpda1 or gfpt1 or 100492270 or gfpt2. KEGG R00765.
- beta-D-fructofuranose 6-phosphate(2-) ⇌ alpha-D-glucose 6-phosphate(2-) in the intracellular. alpha-D-Glucose 6-phosphate ketol-isomerase (EC 5.3.1.9), encoded by gpi. KEGG R02740.
- H(+) + alpha-D-glucose 6-phosphate(2-) + ADP ⇌ ATP + alpha-D-glucose in the intracellular. ATP:alpha-D-glucose 6-phosphotransferase (EC 2.7.1.1, 2.7.1.2), encoded by gck or hk1 or hk3 or hkdc1 or g6pc1 or g6pc1.2 or adpgkl or g6pc1.3. KEGG R01786.
- an oligophosphate + alpha-D-glucose ⇌ an oligophosphate + alpha-D-glucose 6-phosphate(2-) in the intracellular. Polyphosphate:D-glucose 6-phosphotransferase (EC 2.7.1.63), encoded by hk1 or gck or g6pc1 or g6pc1.2 or hk3 or hkdc1 or adpgkl or g6pc1.3. KEGG R02189.
- H(+) + ADP + beta-D-fructofuranose 6-phosphate(2-) ⇌ beta-D-fructofuranose + ATP in the intracellular. ATP:D-fructose 6-phosphotransferase (EC 2.7.1.1, 2.7.1.4), encoded by hk1 or hk3 or hkdc1. KEGG R00760, R00867.
- H(+) + CoA + N-acetyl-D-glucosamine 6-phosphate ⇌ acetyl-CoA(4-) + 2-ammonio-2-deoxy-D-glucopyranose 6-phosphate(1-) in the intracellular. acetyl-CoA:D-glucosamine-6-phosphate N-acetyltransferase (EC 2.3.1.4), encoded by gnpnat1. KEGG R02058.
- H(+) + 2-ammonio-2-deoxy-D-glucopyranose 6-phosphate(1-) + ADP ⇌ ATP + 2-ammonio-2-deoxy-D-glucopyranose in the intracellular. ATP:D-glucosamine 6-phosphotransferase (EC 2.7.1.1, 2.7.1.59, 2.7.1.8), encoded by hk1 or hk3 or hkdc1. KEGG R01961.

Genes: gpi, pgm1, pgm2, gck, hk1, hk3, hkdc1, g6pc1, g6pc1.2, adpgkl, g6pc1.3, ugp2, ugdh, XB5896631, mpi, pmm2, pmm1, 100486028, fpgtl, gfus, gmds, gmppb, gmppa, fcsk, gale, galt, galk2, galk1, gfpt1, 100492270, gfpt2, gnpda2, gnpda1, uxs1, nagk, pgm3, uap1, uap1l1, gne, nans, nanp, cmas, amdhd2, gnpnat1, cmah, cyb5r3, cyb5r2, renbp, 100127787, hexb, chit1, chia, XB5763442, npl, 100496037

Subsystem: Amino sugar and nucleotide sugar metabolism